Folate transport and metabolism - Rhizobium rosettiformans
KEGG pathway rros04981
Organism: Rhizobium rosettiformans (Prokaryotes > Bacteria > Alphaproteobacteria > Rhizobium)
Genes are placed on KEGG's reference pathway by orthology. The organism may not use every step.
Only part of this genome's gene assignments is listed here.
Class: Organismal Systems > Digestive system

Genes
  D4A92_19025: dihydrofolate reductase [K00287; EC 1.5.1.3]
  bmt (D4A92_17305): betaine--homocysteine S-methyltransferase [K00548; EC 2.1.1.13]
  D4A92_17660: methyltetrahydrofolate cobalamin methyltransferase [K00548; EC 2.1.1.13]
  D4A92_19545: methionine synthase [K00548; EC 2.1.1.13]
  D4A92_19030: thymidylate synthase [K00560; EC 2.1.1.45]
  D4A92_24595: hypothetical protein [K00560; EC 2.1.1.45]
  D4A92_14815: glycine hydroxymethyltransferase [K00600; EC 2.1.2.1]
  D4A92_00735: 5-formyltetrahydrofolate cyclo-ligase [K01934; EC 6.3.3.2]
